# Phytohormone action > jasmonic acid > perception and signal transduction > receptor complex

Organism: Pisum sativum
Source: MapMan bin assignment (PLAZA 5.0)

Phytohormone action > jasmonic acid > perception and signal transduction > receptor complex > component COI (1):
Psat2g035120

Phytohormone action > jasmonic acid > perception and signal transduction > receptor complex > component JAZ (1):
Psat1g136080

Identifier: 11.7.2.1
Parent bin: Phytohormone action > jasmonic acid > perception and signal transduction
Child terms with annotated genes: Phytohormone action > jasmonic acid > perception and signal transduction > receptor complex > component COI (1); Phytohormone action > jasmonic acid > perception and signal transduction > receptor complex > component JAZ (1)
